Ubiquinone biosynthesis in Candidatus Paraburkholderia kirkii UZHbot1

Class: Cofactor biosynthesis. Proteins placed by automatic annotation (unreviewed entries).

Member: chorismate lyase (EC 4.1.3.40). Genes: ubiC (BKIR_c105_1108, G4M323)
  chorismate = 4-hydroxybenzoate + pyruvate [RHEA:16505]
Member: 4-hydroxybenzoate polyprenyltransferase (EC 2.5.1.39). Genes: ubiA (BKIR_c10_6275, G4M2M6)
  all-trans-octaprenyl diphosphate + 4-hydroxybenzoate = 4-hydroxy-3-(all-trans-octaprenyl)benzoate + diphosphate [RHEA:27782]
Member: 2-methoxy-6-polyprenyl-1,4-benzoquinol methylase (EC 2.1.1.201); demethylmenaquinone methyltransferase (EC 2.1.1.163). Genes: ubiE (BKIR_c53_5712, G4MEQ8)
  a 2-methoxy-6-(all-trans-polyprenyl)benzene-1,4-diol + S-adenosyl-L-methionine = a 5-methoxy-2-methyl-3-(all-trans-polyprenyl)benzene-1,4-diol + S-adenosyl-L-homocysteine + H(+) [RHEA:28286]
  a 2-demethylmenaquinol + S-adenosyl-L-methionine = a menaquinol + S-adenosyl-L-homocysteine + H(+) [RHEA:42640]
Member: 3-demethylubiquinol 3-O-methyltransferase (EC 2.1.1.64); 2-polyprenyl-6-hydroxyphenol methylase (EC 2.1.1.222). Genes: ubiG (BKIR_c7_1499, G4MGZ4)
  a 3-demethylubiquinol + S-adenosyl-L-methionine = a ubiquinol + S-adenosyl-L-homocysteine + H(+) [RHEA:44380]
  a 3-(all-trans-polyprenyl)benzene-1,2-diol + S-adenosyl-L-methionine = a 2-methoxy-6-(all-trans-polyprenyl)phenol + S-adenosyl-L-homocysteine + H(+) [RHEA:31411]
Member: 3-demethoxyubiquinol 3-hydroxylase (EC 1.14.99.60). Genes: coq7 (BKIR_c34_2549, G4MC64)
  a 5-methoxy-2-methyl-3-(all-trans-polyprenyl)benzene-1,4-diol + AH2 + O2 = a 3-demethylubiquinol + A + H2O [RHEA:50908]
Other members. Genes: BKIR_c154_3763 (G4M6Z1), ubiK (BKIR_c2_4669, G4M965), BKIR_c28_2965 (G4MAW4), ubiB (BKIR_c53_5709, G4MEQ5), ubiJ (BKIR_c53_5710, G4MEQ6)
